Exchange/demand reaction in Alcaligenes faecalis subsp faecalis NBRC 13111
Subsystem of AGORA2 Alcaligenes faecalis subsp faecalis NBRC 13111, a genome-scale metabolic model of Alcaligenes faecalis subsp faecalis NBRC 13111, version 2.01. It holds 164 reactions and 109 genes.

reaction | equation | compartment | EC | gene rule | PMID
DM_atp_c_: Demand for ATP, Cytosolic | ATP + H2O -> ADP + H+ + phosphate | cytosol | - | - | -
dreplication: DNA replication | -> DNA replication | cytosol | - | (g.239717.CDS.1788 or g.239717.CDS.2992) and g.239717.CDS.3422 and g.239717.CDS.1969 and g.239717.CDS.2850 and unknown gene and g.239717.CDS.2798 and g.239717.CDS.816 and g.239717.CDS.42 and g.239717.CDS.1512 and (g.239717.CDS.712 or g.239717.CDS.621 or g.239717.CDS.2950) and g.239717.CDS.1282 and g.239717.CDS.683 and unknown gene and g.239717.CDS.1741 and g.239717.CDS.1556 and g.239717.CDS.27 and unknown gene and g.239717.CDS.921 and g.239717.CDS.2153 and g.239717.CDS.3221 and unknown gene and (g.239717.CDS.1092 or g.239717.CDS.658) and unknown gene | -
pbiosynthesis: Protein biosynthesis | -> Protein biosynthesis | cytosol | - | g.239717.CDS.3322 and g.239717.CDS.3259 and g.239717.CDS.789 and g.239717.CDS.3293 and g.239717.CDS.1159 and g.239717.CDS.1188 and g.239717.CDS.3495 and g.239717.CDS.2767 and g.239717.CDS.3044 and g.239717.CDS.285 and g.239717.CDS.1208 and g.239717.CDS.3691 and unknown gene and g.239717.CDS.3333 and g.239717.CDS.1929 and g.239717.CDS.3076 and g.239717.CDS.1261 and g.239717.CDS.346 and g.239717.CDS.3711 and g.239717.CDS.877 and g.239717.CDS.2787 and g.239717.CDS.3297 and g.239717.CDS.1538 and g.239717.CDS.1422 and g.239717.CDS.1819 and g.239717.CDS.796 and g.239717.CDS.3327 and g.239717.CDS.2965 and g.239717.CDS.2232 and g.239717.CDS.3157 and g.239717.CDS.1557 and g.239717.CDS.3181 and g.239717.CDS.3527 and g.239717.CDS.891 and g.239717.CDS.2684 and g.239717.CDS.3099 and g.239717.CDS.3093 and g.239717.CDS.1998 and g.239717.CDS.567 and g.239717.CDS.959 and g.239717.CDS.3411 and g.239717.CDS.1960 and g.239717.CDS.3702 and g.239717.CDS.3288 and g.239717.CDS.3529 and g.239717.CDS.1918 and g.239717.CDS.795 and g.239717.CDS.3454 and g.239717.CDS.1373 and g.239717.CDS.3355 and g.239717.CDS.2376 and g.239717.CDS.3346 and g.239717.CDS.3679 and unknown gene and g.239717.CDS.2768 and g.239717.CDS.3359 and g.239717.CDS.3273 and g.239717.CDS.2423 and g.239717.CDS.76 and unknown gene and g.239717.CDS.1416 and g.239717.CDS.220 and g.239717.CDS.3603 and g.239717.CDS.1330 and unknown gene and g.239717.CDS.3651 and g.239717.CDS.69 and (g.239717.CDS.1145 or g.239717.CDS.754 or g.239717.CDS.1966 or g.239717.CDS.2791 or g.239717.CDS.2734) and g.239717.CDS.3636 and g.239717.CDS.3228 and g.239717.CDS.3072 and g.239717.CDS.3622 and g.239717.CDS.3234 and g.239717.CDS.597 and g.239717.CDS.849 and g.239717.CDS.2308 and g.239717.CDS.3218 | -
rtranscription: RNA transcription | -> RNA transcription | cytosol | - | g.239717.CDS.3224 and g.239717.CDS.599 and g.239717.CDS.2297 and g.239717.CDS.653 and g.239717.CDS.3475 and g.239717.CDS.1359 and g.239717.CDS.3374 and unknown gene and g.239717.CDS.1744 and g.239717.CDS.1591 and unknown genes and g.239717.CDS.3146 | -
Boundary reactions, cytosol, leaves the system: 4-Hydroxy-benzyl alcohol; 5-deoxyribose; 5-Methylthio-D-ribose; glycolaldehyde; 5-Deoxyadenosine; L-homocysteine; KDO(2)-lipid IV(A) with laurate.
Boundary reactions, cytosol, both ways: 4,5-dihydroxy-2,3-pentanedione; Produced biomass.
Boundary reactions, extracellular space, both ways: meso-2,6-Diaminoheptanedioate; 2-Demethylmenaquinone 8; 2-Hydroxyphenylacetate; L-dopa; 3-methyl-2-oxopentanoate; 4-Aminobenzoate; 5-hydroxy-L-tryptophan; L-cysteate(1-); L-kynurenine; Acetate; Acetoacetate; N-acetyl-D-glucosamine; Adenosylcobalamin; D-alanine; L-alanine; L-alanyl-L-aspartate; L-alanyl-L-glutamine; L-alanyl-L-glutamate; L-alanylglycine; L-alanyl-L-histidine; L-alanyl-L-leucine; L-alanyl-L-threonine; Arbutin; L-arginine; arsenite; arsenate; L-aspartate; (R)-3-hydroxybutyrate; Butyrate; butanesulfonate; benzoate; Benzamide; calcium(2+); Cob(I)alamin; Cob(II)alamin; Cadmium; L-cysteinylglycine; Choline; Citrate; Chloride; Carbon dioxide; Co2+; chromate; cytosine; Cu2+; Cyanate; L-cysteine; 2,3-dihydroxicinnamic acid; 3-(2,3-Dihydroxyphenyl)propanoate; Dopamine; ethanesulfonate; Fe3+; Ferrichrome; Folate; Formate; D-Fructose; Fumarate; galactitol; D-Glucosamine; glycolaldehyde; D-glucose; L-glutamine; L-glutamate; Glycine; Glycyl-L-asparagine; Glycyl-L-aspartate; glycine betaine; Glycerol 3-phosphate; Gly-Cys; Glycyl-L-glutamine; Glycyl-L-glutamate; Glycylleucine; Glycyl-L-methionine; Glycylphenylalanine; Glycylproline; Glycyl-L-tyrosine; Guanine; proton; Water; Hydrogen sulfide; Hexadecanoate (n-C16:0); hexanesulfonate; Hg2+; L-histidine; Hypoxanthine; L-isoleucine; Indole; Isethionic acid; potassium; D-lactate; L-lactate; L-leucine; L-lysine; L-malate; Maltose; D-Mannose; D-Methionine; L-methionine; L-methionyl-L-alanine; L-Methionine Sulfoxide; magnesium; Mn2+; D-Mannitol; 3-(n-Morpholino)Propanesulfonic Acid; Menaquinone 7; Menaquinone 8; methanesulfonate; Sodium; Nicotinamide; Ammonium; Nitrite; Nitrate; O2; octadecanoate (n-C18:0); Ornithine; oxalate(2-); phenylacetate; Lead; L-phenylalanine; keto-phenylpyruvate; hydrogenphosphate; Propionate; L-proline; Putrescine; Pyridoxamine; Pyridoxal; Pyridoxine; Ubiquinone-8; Salicin; D-glucitol; D-serine; L-serine; Siroheme; sulfate; Spermidine; Serotonin; Succinate; Sucrose; sulfoacetate; Taurine; Trehalose; L-tryptophan; Tryptamine; thiosulfate(2-); tetradecanoate (n-C14:0); L-tyrosine; uracil; Urea; L-valine; Xanthine.
Boundary reactions, extracellular space, both ways: Zinc.